RNA processing > pre-mRNA splicing > U6-associated LSm accessory ribonucleoprotein complex > component LSm7
Triticum turgidum, MapMan bin assignment (PLAZA 5.0)

Identifier: 16.2.3.7
Parent bin: RNA processing > pre-mRNA splicing > U6-associated LSm accessory ribonucleoprotein complex

Genes assigned to this bin (3):
- TRITD2Av1G280030
- TRITD7Av1G199520
- TRITD7Bv1G146730
